Organism: Nocardioides jishulii. Proteins placed by automatic annotation (unreviewed entries).

Member: 3-hydroxyacyl-CoA dehydrogenase (EC 1.1.1.35). Genes: FC770_13525 (A0A4U2YKP6), FC770_02015 (A0A4U2YRH2)
  a (3S)-3-hydroxyacyl-CoA + NAD(+) = a 3-oxoacyl-CoA + NADH + H(+) [RHEA:22432]

Pathway: fatty acid beta-oxidation (lipid metabolism) in Nocardioides jishulii.
